MapMan bin: Redox homeostasis > thiol-based redox regulation > thioredoxin reductase activities > ferredoxin-dependent thioredoxin reductase (FTR) complex > subunit beta
Species: Schrenkiella parvula
Database: MapMan bin assignment (PLAZA 5.0)
Identifier: 10.4.1.2.2
Parent bin: Redox homeostasis > thiol-based redox regulation > thioredoxin reductase activities > ferredoxin-dependent thioredoxin reductase (FTR) complex

Genes assigned to this bin (2):
- Sp2g17120
- Sp7g01920
